CTP biosynthesis via de novo pathway in Faecalibacillus faecis

Class: Pyrimidine metabolism. Proteins placed by automatic annotation (unreviewed entries).

Sub-pathway: UDP from UMP (UMPK route)
Step 1 of 1: UMP kinase (EC 2.7.4.22). Genes: pyrH (C7U55_02275, A0A2T3G293)
  UMP + ATP = UDP + ADP [RHEA:24400]

Sub-pathway: CTP from UDP
Step 2 of 2: CTP synthase (glutamine hydrolyzing) (EC 6.3.4.2). Genes: pyrG (C7U55_09640, A0A2T3FWD4)
  UTP + L-glutamine + ATP + H2O = CTP + L-glutamate + ADP + phosphate + 2 H(+) [RHEA:26426]
  UTP + NH4(+) + ATP = CTP + ADP + phosphate + 2 H(+) [RHEA:16597]
  L-glutamine + H2O = L-glutamate + NH4(+) [RHEA:15889]
